Solute transport > carrier-mediated transport > MPC pyruvate carrier complex > component MPC2
Cardamine hirsuta, MapMan bin assignment (PLAZA 5.0)

Identifier: 24.2.22.2
Parent bin: Solute transport > carrier-mediated transport > MPC pyruvate carrier complex

Genes assigned to this bin (3):
- CARHR229220
- CARHR253500
- CARHR253530
